S-adenosyl-L-methionine biosynthesis in Aquimarina aggregata

Class: Amino-acid biosynthesis. Proteins placed by automatic annotation (unreviewed entries).

Sub-pathway: S-adenosyl-L-methionine from L-methionine
Step 1 of 1: methionine adenosyltransferase (EC 2.5.1.6). Genes: metK (AWE51_11210, A0A162YGQ9)
  L-methionine + ATP + H2O = S-adenosyl-L-methionine + phosphate + diphosphate [RHEA:21080]
